Creatine biosynthesis in Aspergillus leporis

Class: Amine and polyamine biosynthesis. Proteins placed by automatic annotation (unreviewed entries).

Other members. Genes: BDV29DRAFT_86894 (A0A5N5WGQ7)
